CTP biosynthesis via de novo pathway in Pterocles gutturalis

Class: Pyrimidine metabolism. Proteins placed by automatic annotation (unreviewed entries).

Sub-pathway: CTP from UDP
Step 2 of 2: CTP synthase (glutamine hydrolyzing) (EC 6.3.4.2). Genes: N339_12139 (A0A093C582)
  UTP + L-glutamine + ATP + H2O = CTP + L-glutamate + ADP + phosphate + 2 H(+) [RHEA:26426]
